# Cyanoamino acid metabolism - Scedosporium apiospermum
KEGG pathway sapo00460
Organism: Scedosporium apiospermum (Eukaryotes > Fungi > Ascomycetes > Sordariomycetes)
Genes are placed on KEGG's reference pathway by orthology. The organism may not use every step.
Class: Metabolism > Metabolism of other amino acids

[Reactions]
alpha-Aminopropiononitrile => Alanine. alpha-Aminopropiononitrile + 2 H2O <=> Alanine + Ammonia (R03542, EC 3.5.5.1). Catalysed by nitrilase: SAPIO_CDS1124.
gamma-Amino-gamma-cyanobutanoate => Glutamate. gamma-Amino-gamma-cyanobutanoate + 2 H2O <=> Glutamate + Ammonia (R01887, EC 3.5.5.1). Catalysed by nitrilase: SAPIO_CDS1124.
L-Asparagine => L-Aspartate. L-Asparagine + H2O <=> L-Aspartate + Ammonia (R00485, EC 3.5.1.1). Catalysed by L-asparaginase: SAPIO_CDS7905.
3-Cyano-L-alanine => gamma-Glutamyl-beta-cyanoalanine. 3-Cyano-L-alanine + L-Glutamate <=> gamma-Glutamyl-beta-cyanoalanine + H2O (R03970, EC 2.3.2.2). Catalysed by gamma-glutamyltranspeptidase / glutathione hydrolase: SAPIO_CDS6026, SAPIO_CDS8577.
3-Aminopropiononitrile => gamma-Glutamyl-beta-aminopropiononitrile. 3-Aminopropiononitrile + L-Glutamate <=> gamma-Glutamyl-beta-aminopropiononitrile + H2O (R03971, EC 2.3.2.2). Catalysed by gamma-glutamyltranspeptidase / glutathione hydrolase: SAPIO_CDS6026, SAPIO_CDS8577.
Dhurrin => (S)-4-Hydroxymandelonitrile. Dhurrin + H2O <=> (S)-4-Hydroxymandelonitrile + beta-D-Glucose (R10035, EC 3.2.1.21). Catalysed by beta-glucosidase: SAPIO_CDS2960; beta-glucosidase: SAPIO_CDS5616, SAPIO_CDS5870, SAPIO_CDS5274, SAPIO_CDS4809, SAPIO_CDS1581, SAPIO_CDS1909, SAPIO_CDS2447, SAPIO_CDS10749, SAPIO_CDS2318, SAPIO_CDS6338, SAPIO_CDS2251.
Glycine <=> L-Serine. 5,10-Methylenetetrahydrofolate + Glycine + H2O <=> Tetrahydrofolate + L-Serine (R00945, EC 2.1.2.1). Catalysed by glycine hydroxymethyltransferase: SAPIO_CDS5029, SAPIO_CDS8538, SAPIO_CDS6322.
Prunasin => Mandelonitrile. Prunasin + H2O <=> Mandelonitrile + D-Glucose (R02558, EC 3.2.1.21). Catalysed by beta-glucosidase: SAPIO_CDS2960; beta-glucosidase: SAPIO_CDS5616, SAPIO_CDS5870, SAPIO_CDS5274, SAPIO_CDS4809, SAPIO_CDS1581, SAPIO_CDS1909, SAPIO_CDS2447, SAPIO_CDS10749, SAPIO_CDS2318, SAPIO_CDS6338, SAPIO_CDS2251.
Amygdalin => Prunasin. Prunasin + D-Glucose <=> Amygdalin + H2O (R02985, EC 3.2.1.21). Catalysed by beta-glucosidase: SAPIO_CDS2960; beta-glucosidase: SAPIO_CDS5616, SAPIO_CDS5870, SAPIO_CDS5274, SAPIO_CDS4809, SAPIO_CDS1581, SAPIO_CDS1909, SAPIO_CDS2447, SAPIO_CDS10749, SAPIO_CDS2318, SAPIO_CDS6338, SAPIO_CDS2251.
Lotaustralin => (2R)-2-Hydroxy-2-methylbutanenitrile. Lotaustralin + H2O <=> (2R)-2-Hydroxy-2-methylbutanenitrile + beta-D-Glucose (R10039, EC 3.2.1.21). Catalysed by beta-glucosidase: SAPIO_CDS2960; beta-glucosidase: SAPIO_CDS5616, SAPIO_CDS5870, SAPIO_CDS5274, SAPIO_CDS4809, SAPIO_CDS1581, SAPIO_CDS1909, SAPIO_CDS2447, SAPIO_CDS10749, SAPIO_CDS2318, SAPIO_CDS6338, SAPIO_CDS2251.
Linamarin => Acetone cyanohydrin. Linamarin + H2O <=> Acetone cyanohydrin + beta-D-Glucose (R10040, EC 3.2.1.21). Catalysed by beta-glucosidase: SAPIO_CDS2960; beta-glucosidase: SAPIO_CDS5616, SAPIO_CDS5870, SAPIO_CDS5274, SAPIO_CDS4809, SAPIO_CDS1581, SAPIO_CDS1909, SAPIO_CDS2447, SAPIO_CDS10749, SAPIO_CDS2318, SAPIO_CDS6338, SAPIO_CDS2251.
